Solute transport > primary active transport > V-type ATPase complex > peripheral V1 subcomplex > subunit E
Dioscorea dumetorum, MapMan bin assignment (PLAZA 5.0)

Identifier: 24.1.1.2.5
Parent bin: Solute transport > primary active transport > V-type ATPase complex > peripheral V1 subcomplex

Genes assigned to this bin (5):
- DDU314G0327
- DDU330G0033
- DDU475G0013
- DDU475G0019
- DDU477G0112
